MapMan bin: Protein biosynthesis > aminoacyl-tRNA synthetase activities > glutamyl-tRNA-dependent amidotransferase complex > component GatB
Species: Triticum aestivum
Database: MapMan bin assignment (PLAZA 5.0)
Identifier: 17.2.8.2
Parent bin: Protein biosynthesis > aminoacyl-tRNA synthetase activities > glutamyl-tRNA-dependent amidotransferase complex

Genes assigned to this bin (6):
- LOC123045096 (glutamyl-tRNA(Gln) amidotransferase subunit B, chloroplastic/mitochondrial)
- LOC123052937 (glutamyl-tRNA(Gln) amidotransferase subunit B, chloroplastic/mitochondrial)
- LOC123132127 (glutamyl-tRNA(Gln) amidotransferase subunit B, chloroplastic/mitochondrial)
- LOC123136147 (glutamyl-tRNA(Gln) amidotransferase subunit B, chloroplastic/mitochondrial)
- LOC123143669 (glutamyl-tRNA(Gln) amidotransferase subunit B, chloroplastic/mitochondrial)
- LOC123188866 (glutamyl-tRNA(Gln) amidotransferase subunit B, chloroplastic/mitochondrial)
